Organism: Struthidea cinerea. Proteins placed by automatic annotation (unreviewed entries).

Sub-pathway: lanosterol from farnesyl diphosphate
Step 1 of 3: squalene synthase (EC 2.5.1.21). Genes: Fdft1 (STRCIN_R00486, A0A7K8FXJ4)
  2 (2E,6E)-farnesyl diphosphate + NADPH + H(+) = squalene + 2 diphosphate + NADP(+) [RHEA:32295]
  2 (2E,6E)-farnesyl diphosphate + NADH + H(+) = squalene + 2 diphosphate + NAD(+) [RHEA:32299]
  presqualene diphosphate + NADPH + H(+) = squalene + diphosphate + NADP(+) [RHEA:22232]
  presqualene diphosphate + NADH + H(+) = squalene + diphosphate + NAD(+) [RHEA:22228]
  2 (2E,6E)-farnesyl diphosphate = presqualene diphosphate + diphosphate [RHEA:22672]
Step 2 of 3: squalene monooxygenase (EC 1.14.14.17). Genes: Sqle (STRCIN_R04244, A0A7K8F7A7)
  squalene + reduced [NADPH--hemoprotein reductase] + O2 = (S)-2,3-epoxysqualene + oxidized [NADPH--hemoprotein reductase] + H2O + H(+) [RHEA:25282]

Pathway: lanosterol biosynthesis (terpene metabolism) in Struthidea cinerea.
